Crtc1
Organism: Rattus norvegicus (translated from human by orthology)
Evidence: text mining, prediction, high-throughput screens or automatic expansion of pathway diagrams; not curated as such by hand
Identifier: Q157S1
Protein name: CREB-regulated transcription coactivator 1

Text-mined or predicted regulation:
- Map3k12 acts on Crtc1 [Sparser; PMID 20940047]
- Pak4 acts on Crtc1 [Sparser; PMID 34125184]
- Ncor1 induces transcription of Crtc1 [ExTRI; PMID 21179166]
- Nfatc4 (Nuclear factor of activated T-cells, cytoplasmic 4) induces transcription of Crtc1 [ExTRI; PMID 21986493]
- Rbpj induces transcription of Crtc1 [ExTRI; PMID 25071166]
- Transcription factors without a cited paper, each regulates transcription of Crtc1: A0A8I5ZMQ8, A6IHU9, Esr1, Fos, Foxa1, Gata3, Hnf4a, Tal1 [PAZAR, DoRothEA confidence D]; A0A8I6AMA1, A6I0N3, A6IHA5, Ascl1, Atf7, Clock, Erg, Etv1, Fli1, Kdm5b, Klf1, Mynn, Myod1, Neurod1, Nr2f1, Nr3c1, Pax8, Prdm14, Snai2, Tfap2a, Twist1, Zbtb7a, Znf740 [ReMap, DoRothEA confidence D]; A6K4S7 [HOCOMOCO, ReMap, DoRothEA confidence C]; A6KC47 [JASPAR, PAZAR, DoRothEA confidence C]; Egr1, Tfap2c [PAZAR, ReMap, DoRothEA confidence B]; Hsf1 [HOCOMOCO, JASPAR, ReMap, DoRothEA confidence C]; Maz [ARACNe-GTEx, ReMap, DoRothEA confidence C]; Nrf1 [ARACNe-GTEx, ENCODE-proximal, HOCOMOCO, JASPAR, ReMap, DoRothEA confidence B]; Zfp263 [HOCOMOCO, JASPAR, PAZAR, ReMap, DoRothEA confidence B]; Znf24 [JASPAR, ReMap, DoRothEA confidence C]
- Phosphorylation at Ser215 by Pak4 [Sparser; PMID 34125184]